L-leucine degradation in Macleaya cordata

Class: Amino-acid degradation. Proteins placed by automatic annotation (unreviewed entries).

Sub-pathway: (S)-3-hydroxy-3-methylglutaryl-CoA from 3-isovaleryl-CoA
Step 2 of 3: methylcrotonoyl-CoA carboxylase (EC 6.4.1.4). Genes: BVC80_1313g57 (A0A200QYX5)
  3-methylbut-2-enoyl-CoA + hydrogencarbonate + ATP = 3-methyl-(2E)-glutaconyl-CoA + ADP + phosphate + H(+) [RHEA:13589]
